A KEGG organism pathway
Organism: Streptococcus rubneri (Prokaryotes > Bacteria > Bacilli > Streptococcus)
Projected from a reference pathway through KEGG orthologs, so not all of it need apply to this organism.
Only part of this genome's gene assignments is listed here.

## Reactions
  2-Oxoadipate => Glutaryl-CoA. 2-Oxoadipate + CoA + NAD+ <=> Glutaryl-CoA + CO2 + NADH + H+ (R01933, EC 1.2.1.-). Catalysed by dihydrolipoyl dehydrogenase: lpdA (LPB404_05585).

This pathway is Tryptophan metabolism - Streptococcus rubneri.
KEGG pathway srun00380
Class: Metabolism > Amino acid metabolism
